Organism: Massilia forsythiae. Proteins placed by automatic annotation (unreviewed entries).

Member: chorismate lyase (EC 4.1.3.40). Genes: ubiC (HH212_11645, A0A7Z2W1H4)
  chorismate = 4-hydroxybenzoate + pyruvate [RHEA:16505]
Member: 4-hydroxybenzoate polyprenyltransferase (EC 2.5.1.39). Genes: ubiA (HH212_03900, A0A7Z2VU28)
  all-trans-octaprenyl diphosphate + 4-hydroxybenzoate = 4-hydroxy-3-(all-trans-octaprenyl)benzoate + diphosphate [RHEA:27782]
Member: 2-methoxy-6-polyprenyl-1,4-benzoquinol methylase (EC 2.1.1.201); demethylmenaquinone methyltransferase (EC 2.1.1.163). Genes: ubiE (HH212_05815, A0A7Z2VUZ7)
  a 2-methoxy-6-(all-trans-polyprenyl)benzene-1,4-diol + S-adenosyl-L-methionine = a 5-methoxy-2-methyl-3-(all-trans-polyprenyl)benzene-1,4-diol + S-adenosyl-L-homocysteine + H(+) [RHEA:28286]
  a 2-demethylmenaquinol + S-adenosyl-L-methionine = a menaquinol + S-adenosyl-L-homocysteine + H(+) [RHEA:42640]
Member: 4-hydroxy-3-polyprenylbenzoate decarboxylase (EC 4.1.1.98). Genes: ubiD (HH212_00280, A0A7Z2VSH9)
  a 4-hydroxy-3-(all-trans-polyprenyl)benzoate + H(+) = a 2-(all-trans-polyprenyl)phenol + CO2 [RHEA:41680]
Member: 3-demethylubiquinol 3-O-methyltransferase (EC 2.1.1.64); 2-polyprenyl-6-hydroxyphenol methylase (EC 2.1.1.222). Genes: ubiG (HH212_01320, A0A7Z2VT97)
  a 3-demethylubiquinol + S-adenosyl-L-methionine = a ubiquinol + S-adenosyl-L-homocysteine + H(+) [RHEA:44380]
  a 3-(all-trans-polyprenyl)benzene-1,2-diol + S-adenosyl-L-methionine = a 2-methoxy-6-(all-trans-polyprenyl)phenol + S-adenosyl-L-homocysteine + H(+) [RHEA:31411]
Member: 3-demethoxyubiquinol 3-hydroxylase (EC 1.14.99.60). Genes: coq7 (HH212_04265, A0A7Z2W121)
  a 5-methoxy-2-methyl-3-(all-trans-polyprenyl)benzene-1,4-diol + AH2 + O2 = a 3-demethylubiquinol + A + H2O [RHEA:50908]
Other members. Genes: ubiJ (HH212_05805, A0A7Z2VUA5), HH212_04905 (A0A7Z2VUH9), ubiK (HH212_04600, A0A7Z2VUK6), ubiB (HH212_05800, A0A7Z2VUY4), HH212_10230 (A0A7Z2VW57)

Pathway: ubiquinone biosynthesis (cofactor biosynthesis) in Massilia forsythiae.
